Pathway: Glutathione metabolism - Streptococcus nasisuis ZY1909104
KEGG pathway snas00480
Organism: Streptococcus nasisuis ZY1909104
Genes are placed on KEGG's reference pathway by orthology. The organism may not use every step.
Only part of this genome's gene assignments is listed here.
Class: Metabolism > Metabolism of other amino acids

## Reactions
* NADPH + Glutathione disulfide => NADP+ + Glutathione. 2 Glutathione + NADP+ <=> Glutathione disulfide + NADPH + H+ (R00115, EC 1.8.1.7). Catalysed by glutathione reductase (NADPH): gorA (AB1F57_03515).
* NADP+ => NADPH. 6-Phospho-D-gluconate + NADP+ <=> D-Ribulose 5-phosphate + CO2 + NADPH + H+ (R01528, EC 1.1.1.44). Catalysed by 6-phosphogluconate dehydrogenase: gndA (AB1F57_11260).
